# External stimuli response > light > red/far red light > phytochrome-mediated agravitropism > regulator (GIL1)

Organism: Ceratophyllum demersum
Source: MapMan bin assignment (PLAZA 5.0)

Genes assigned to this bin (3):
- CDE02G1809
- CDE04G3700
- CDE07G0998

Identifier: 26.1.1.8.1
Parent bin: External stimuli response > light > red/far red light > phytochrome-mediated agravitropism
